GMP biosynthesis in Oryzias sinensis

Class: Purine metabolism. Proteins placed by automatic annotation (unreviewed entries).

Sub-pathway: GMP from XMP (L-Gln route)
Step 1 of 1: GMP synthase (glutamine-hydrolyzing) (EC 6.3.5.2). Genes: ENSOSIG00000009190.1 (A0A8C7XVT5)
  XMP + L-glutamine + ATP + H2O = GMP + L-glutamate + AMP + diphosphate + 2 H(+) [RHEA:11680]
